A KEGG organism pathway
Organism: Pseudomonas allii To-1 (Prokaryotes > Bacteria > other Gammaproteobacteria > Pseudomonadales)
Genes are placed on KEGG's reference pathway by orthology. The organism may not use every step.
Only part of this genome's gene assignments is listed here.

[Reactions]
D-Glyceraldehyde 3-phosphate <=> Glycerone phosphate (R01015, EC 5.3.1.1). Catalysed by triosephosphate isomerase (TIM): tpiA (PALTO1_50750).

Name of this pathway: Fructose and mannose metabolism - Pseudomonas allii To-1
KEGG pathway pdal00051
Class: Metabolism > Carbohydrate metabolism
